N-acetylneuraminate degradation in Perca fluviatilis

Class: Amino-sugar metabolism. Proteins placed by automatic annotation (unreviewed entries).

Sub-pathway: D-fructose 6-phosphate from N-acetylneuraminate
Step 4 of 5: N-acetylglucosamine-6-phosphate deacetylase (EC 3.5.1.25). Genes: PFLUV_G00181750 (A0A6A5EWA6)
  N-acetyl-D-glucosamine 6-phosphate + H2O = D-glucosamine 6-phosphate + acetate [RHEA:22936]
